EMBL GEMs Thermocrispum agreste DSM 44070, a genome-scale metabolic model of Thermocrispum agreste DSM 44070: subsystems with one or two reactions
The model file names no subsystems; reactions are grouped by the subsystem or pathway that their identifiers have in BiGG, VMH, KEGG or MetaCyc, so a group may be only a fragment of its pathway.

1. Dehydrogluconokinase, EC 2.7.1.13
   ATP + 2 H+ + 2-Dehydro-D-gluconate => ADP + 6-Phospho-2-dehydro-D-gluconate  (cytosol)
   Genes: WP_038045046.1
2. Phosphogluconate 2 dehydrogenase, EC 1.1.1.43
   NADPH + 6-Phospho-2-dehydro-D-gluconate <=> 6-Phospho-D-gluconate + 2 H+ + NADP+  (cytosol)
   Genes: WP_028847773.1
Subsystem: Glycolysis

1. 3-oxoadipyl-CoA thiolase, EC 2.3.1.174
   CoA + 3-Oxoadipyl-CoA => Acetyl-CoA + Succinyl-CoA  (cytosol)
   Genes: WP_028846720.1 or WP_028847746.1
Subsystem: Benzoate degradation

1. Phosphoacetylglucosamine mutase, EC 5.4.2.3
   N-Acetyl-D-glucosamine 6-phosphate <=> N-Acetyl-D-glucosamine 1-phosphate  (cytosol)
   Genes: WP_028848752.1
Subsystem: Aminosugars metabolism

1. Adenylate kinase (Inorganic triphosphate), EC 2.7.4.3
   AMP + Inorganic triphosphate <=> ADP + Diphosphate  (cytosol)
   Genes: WP_028848734.1
2. CTP synthase  NH3, EC 6.3.4.2
   ATP + Ammonium + UTP => ADP + CTP + 2 H+ + Phosphate  (cytosol)
   Genes: WP_028847274.1
Subsystem: Nucleotide Metabolism

1. Adenosine kinase
   Adenosine + GTP => AMP + GDP + H+  (cytosol)
   Genes: WP_051310283.1
2. Adenosine kinase
   Adenosine + DGTP => AMP + DGDP + H+  (cytosol)
   Genes: WP_051310283.1
Subsystem: Purine synthesis

1. 4 amino 5 hydroxymethyl 2 methylpyrimidine synthetase
   5-amino-1-(5-phospho-D-ribosyl)imidazole + 2 H+ => 4-Amino-5-hydroxymethyl-2-methylpyrimidine + Glycolaldehyde + Phosphate  (cytosol)
   Genes: WP_084609337.1
Subsystem: Thiamine metabolism

1. Phosphoribosylaminoimidazole carboxylase, EC 4.1.1.21
   5-amino-1-(5-phospho-D-ribosyl)imidazole + CO2 <=> 5-amino-1-(5-phospho-D-ribosyl)imidazole-4-carboxylate + H+  (cytosol)
   Genes: (WP_028847682.1 and WP_028848881.1) or (WP_028848881.1 and WP_028848882.1)
Subsystem: IMP Biosynthesis

1. L-alanine dehydrogenase, EC 1.4.1.1
   L-Alanine + H2O + NAD+ => H+ + NADH + Ammonium + Pyruvate  (cytosol)
   Genes: WP_028847715.1
2. Ornithine transacetylase, EC 2.3.1.35
   N2-Acetyl-L-ornithine + L-Glutamate <=> N-Acetyl-L-glutamate + Ornithine  (cytosol)
   Genes: WP_028846859.1 or WP_051309673.1
Subsystem: Amino Acid Metabolism

1. S-adenosylmethione:2-demthylmenaquinone methyltransferase (menaquinone 8)
   2-Demethylmenaquinone 8 + S-Adenosyl-L-methionine + H+ => S-Adenosyl-L-homocysteine + Menaquinol 8  (cytosol)
   Genes: WP_084609050.1
Subsystem: Ubiquinone Biosynthesis

1. L-arginine transport via ABC system, EC 3.6.3.21
   ATP [cytosol] + H2O [cytosol] + L-Arginine [extracellular space] => ADP [cytosol] + L-Arginine [cytosol] + H+ [cytosol] + Phosphate [cytosol]
   Genes: WP_028846975.1 and WP_028846976.1 and WP_038044664.1
Subsystem: ATP-driven transport

1. Betaine-aldehyde dehydrogenase, EC 1.2.1.8
   Betaine aldehyde + H2O + NAD+ => Glycine betaine + 2 H+ + NADH  (cytosol)
   Genes: WP_028847503.1 or WP_028848398.1
2. Glycine-cleavage complex, EC 1.4.4.2
   Glycine + H+ + Lipoylprotein => CO2 + S Aminomethyldihydrolipoylprotein  (cytosol)
   Genes: WP_028847160.1
Subsystem: Glycine, serine and threonine metabolism

1. Betaine-aldehyde dehydrogenase, EC 1.2.1.8
   Betaine aldehyde + H2O + NADP+ => Glycine betaine + 2 H+ + NADPH  (cytosol)
   Genes: WP_028848398.1
2. CHOLINE-SULFATASE-RXN, EC 3.1.6.6
   H2O + Choline sulfate => Choline + H+ + Sulfate  (cytosol)
   Genes: WP_028846347.1
Subsystem: Alternate Carbon and Nitrogen source, Amines and Polyamines Metabolism

1. Beta-glucosidase, EC 3.2.1.74
   H2O + Cellobiose => 2 D-Glucose  (cytosol)
   Genes: WP_028846827.1
2. Alpha glucosidase, EC 3.2.1.20
   H2O + Maltose => 2 D-Glucose  (cytosol)
   Genes: WP_028846320.1
Subsystem: Starch and sucrose metabolism

1. R R  butanediol dehydrogenase, EC 1.1.1.4
   NAD+ + R R 2 3 Butanediol <=> H+ + NADH + R Acetoin  (cytosol)
   Genes: WP_028846222.1
2. HCO3 equilibration reaction, EC 4.2.1.1
   CO2 + H2O <=> H+ + Bicarbonate  (cytosol)
   Genes: WP_084609102.1 (can also be spontaneous)
Subsystem: Butanoate metabolism

1. Catechol 2 3 dioxygenase, EC 1.13.11.2
   O2 + Catechol => 2-Hydroxymuconate semialdehyde  (cytosol)
   Genes: WP_028848455.1
2. 2 hydroxymuconic semi aldehyde, EC 3.7.1.9
   H2O + 2-Hydroxymuconate semialdehyde => Formate + 2 H+ + 2-Oxopent-4-enoate  (cytosol)
   Genes: WP_028848316.1
Subsystem: Aromatic Compounds Degradation, Toluene Pathway

1. Celluase
   2 H2O + Cellulose (n=6 repeating units) => 3 Cellobiose  (cytosol)
Subsystem: Cellulose Metabolism

1. Choline dehydrogenase, EC 1.1.1.1
   Choline + NAD+ => Betaine aldehyde + H+ + NADH  (cytosol)
   Genes: WP_028845987.1 or WP_028847504.1 or WP_028847812.1
2. G glutamyltransferase, EC 2.3.2.2
   L-Alanine + Reduced glutathione => Cys-Gly + 5 L Glutamyl L alanine  (cytosol)
   Genes: WP_084608739.1
Subsystem: Other Amino Acid Metabolism

1. Choline sulfate ABC transporter
   ATP [cytosol] + H2O [cytosol] + Choline sulfate [periplasm] => ADP [cytosol] + H+ [cytosol] + Phosphate [cytosol] + Choline sulfate [cytosol]
   Genes: WP_028846625.1 and WP_051309728.1 and WP_051309860.1
Subsystem: Transport, ABC system

1. Dihydroneopterin aldolase
   Dihydroneopterin => Glycolaldehyde + 2 Amino 4 hydroxy 6 hydroxymethyl 7 8 dihydropteridine  (cytosol)
Subsystem: Folate biosynthesis

1. DHORD3, EC 1.3.3.1
   (S)-Dihydroorotate + Menaquinone 6 <=> Orotate + Menaquinol 6  (cytosol)
   Genes: WP_028846516.1
Subsystem: UTP/CTP de novo Synthesis

1. GTP cyclohydrolase II
   GTP + 3 H2O => Formate + 2 H+ + Diphosphate + 2 5 Diamino 6 hydroxy 4 5 phosphoribosylamino pyrimidine  (cytosol)
   Genes: WP_084608769.1
2. Diaminohydroxyphosphoribosylaminopyrimidine deaminase
   H+ + H2O + 2 5 Diamino 6 hydroxy 4 5 phosphoribosylamino pyrimidine => 5-Amino-6-(5'-phosphoribosylamino)uracil + Ammonium  (cytosol)
Subsystem: Riboflavin metabolism

1. Fatty acid biosynthesis (n-C18:0)
   3 H+ + Malonyl-[acyl-carrier protein] + 2 NADPH + Palmitoyl-ACP (n-C16:0ACP) => Acyl carrier protein + CO2 + H2O + 2 NADP+ + Octadecanoyl-ACP (n-C18:0ACP)  (cytosol)
Subsystem: Fatty acid synthesis

1. Formate dehydrogenase, EC 1.2.1.2
   Formate + NAD+ => CO2 + NADH  (cytosol)
   Genes: WP_028846341.1 and WP_051309680.1
Subsystem: Methane metabolism

1. Formate Dehydrogenase(Ferredoxin dependent)
   CO2 + H+ + Ferredoxin (reduced form 4:2) => Formate + Ferredoxin (oxidized form 4:2)  (cytosol)
   Genes: WP_028848258.1
Subsystem: Wood Ljungadhl Pathway

1. Ferredoxin---NADP+ reductase, EC 1.18.1.2
   H+ + NADP+ + 2 Reduced ferredoxin <=> NADPH + 2 Oxidized ferredoxin  (cytosol)
Subsystem: Photosynthesis

1. FRDO, EC 1.18.1.2
   NADP+ + Reduced ferredoxin <=> H+ + NADPH + Oxidized ferredoxin  (cytosol)
   Genes: WP_028846893.1 and WP_051309904.1
Subsystem: Respiratory chain

1. Glycine cleavage complex, EC 2.1.2.10
   5,6,7,8-Tetrahydrofolate + S Aminomethyldihydrolipoylprotein => 5,10-Methylenetetrahydrofolate + Ammonium + Dihydrolipolprotein  (cytosol)
   Genes: WP_028848486.1 or (WP_028847165.1 and WP_028848486.1)
Subsystem: One carbon pool by folate

1. Glucan hydrolysis by beta-1,4- and beta-1,3 glucosidase
   3 H2O + Beta-1,3/1,4-glucan (Barley, n=4, Glc beta1->3,4 Glc) => 4 D-Glucose  (cytosol)
   Genes: WP_028846827.1 or WP_084609043.1
2. Glucan hydrolysis by beta-1,4- and beta-1,3 glucosidase
   5 H2O + Beta-1,3/1,4-glucan (Barley, n=6, Glc beta1->3,4 Glc) => 6 D-Glucose  (cytosol)
   Genes: WP_028846827.1 or WP_084609043.1
Subsystem: Glucan Metabolism

1. D-Glyceraldehyde dehydrogenase, EC 1.2.1.3
   D-Glyceraldehyde + H2O + NAD+ => (R)-Glycerate + 2 H+ + NADH  (cytosol)
   Genes: WP_028848841.1
Subsystem: Glycerolipid metabolism

1. Glycerate kinase, EC 2.7.1.31
   ATP + (R)-Glycerate => 3-Phospho-D-glycerate + ADP + H+  (cytosol)
   Genes: WP_038044789.1
Subsystem: Glyoxylate Metabolism

1. 2-hydroxyhepta-2,4-diene-1,7-dioate isomerase
   2-Hydroxyhepta-2-4-dienedioate <=> 2-Oxohept-3-ene-1,7-dioate  (cytosol)
   Genes: WP_028846640.1
2. 2-oxo-hept-3-ene-1,7-dioate hydratase, EC 4.2.1.-
   H2O + 2-Oxohept-3-ene-1,7-dioate => 2,4-Dihydroxyhept-2-enedioate  (cytosol)
   Genes: WP_028848456.1
Subsystem: Tyrosine metabolism

1. Hydroxymethylglutaryl-CoA lyase, EC 4.1.3.4
   Hydroxymethylglutaryl CoA => Acetoacetate + Acetyl-CoA  (cytosol)
   Genes: WP_038045540.1
Subsystem: Terpenoid backbone biosynthesis

1. Inositol 2-dehydrogenase, EC 1.1.1.18
   Myo-Inositol + NAD+ => H+ + NADH + 2-Inosose  (cytosol)
   Genes: WP_028846222.1 or WP_028846469.1 or WP_051309880.1
Subsystem: Central Metabolism

1. Potassium transport out via proton antiport
   Potassium [cytosol] + H+ [extracellular space] => H+ [cytosol] + Potassium [extracellular space]
   Genes: WP_038044552.1 or WP_051309806.1 or WP_084609124.1
Subsystem: Channel-type facilitator

1. Laminaribiase
   H2O + Laminaribiose => 2 D-Glucose  (cytosol)
   Genes: WP_028846827.1
2. Laminarinase (extracellular)
   14 H2O + Laminarin (n=30 repeat units, beta -1,3 glc) => 15 Laminaribiose  (extracellular space)
   Genes: WP_084609043.1
Subsystem: Laminarine Metabolism

1. Myo Inositol 1 phosphate synthase, EC 5.5.1.4
   D-Glucose 6-phosphate => 1D-myo-Inositol 1-phosphate  (cytosol)
   Genes: WP_028847063.1
Subsystem: Inositol phosphate metabolism

1. Methylmalonate-semialdehyde dehydrogenase (propanol), EC 1.2.1.87
   CoA + NAD+ + Propanal <=> H+ + NADH + Propanoyl-CoA  (cytosol)
   Genes: WP_028846349.1
Subsystem: 1 2 Propanediol Catabolism

1. Methylmalonate-semialdehyde dehydrogenase (malonic semialdehyde), EC 1.2.1.27
   CoA + Malonate semialdehyde + NAD+ => Acetyl-CoA + CO2 + NADH  (cytosol)
   Genes: WP_028846349.1
Subsystem: Inositol Metabolism

1. Nicotinate-mononucleotide adenylyltransferase, EC 6.3.5.1
   ATP + Deamino-NAD+ + L-Glutamine + H2O => AMP + L-Glutamate + H+ + NAD+ + Diphosphate  (cytosol)
   Genes: WP_028848969.1
Subsystem: NAD Metabolism

1. NAPRTase, EC 2.4.2.11
   H+ + Nicotinate + 5-Phospho-alpha-D-ribose 1-diphosphate => Nicotinate D-ribonucleotide + Diphosphate  (cytosol)
   Genes: WP_028847924.1
Subsystem: Nicotinate and nicotinamide metabolism

1. Nucleoside diphosphate kinase  ATPIDP, EC 2.7.4.6
   ATP + IDP => ADP + ITP  (cytosol)
   Genes: WP_028846358.1
Subsystem: Purine metabolism

1. Ammomnium proton dissociation
   H+ + Ammonia <=> Ammonium  (cytosol)
   Genes: none (spontaneous)
Subsystem: Other

1. Nucleoside-triphosphatase (ATP), EC 3.6.4.9
   ATP + H2O => ADP + H+ + Phosphate  (cytosol)
   Genes: WP_028847463.1 or WP_028848564.1 or WP_038045019.1
2. ATP maintenance requirement, EC 3.6.1.15, 3.6.1.3, 3.6.1.5
   ATP + H2O => ADP + H+ + Phosphate  (cytosol)
   Genes: none (spontaneous)
Subsystem: Biomass and maintenance functions

1. 5-Oxoproline amidohydrolase (ATP-hydrolysing) (ir), EC 3.5.2.9
   ATP + 2 H2O + 5-Oxoproline => ADP + L-Glutamate + H+ + Phosphate  (cytosol)
   Genes: WP_028847963.1
Subsystem: Glutathione metabolism

1. Oxalate decarboxylase, EC 4.1.1.2
   H+ + Oxalate => CO2 + Formate  (cytosol)
Subsystem: Photorespiration/Glyoxylate Degredation

1. Phenylacetic acid transport via outer membrane porin
   Phenylacetic acid [extracellular space] <=> Phenylacetic acid [periplasm]
   Genes: WP_084609039.1
Subsystem: Aromatic Acid Breakdown

1. Pyruvate dehydrogenase (lipoamide), EC 1.2.4.1
   H+ + Pyruvate + Lipoamide => CO2 + S-Acetyldihydrolipoamide  (cytosol)
   Genes: WP_028848376.1 or (WP_028846978.1 and WP_028846979.1)
2. Pyruvate dehydrogenase (dihydrolipoamide) reversible, EC 2.3.1.12
   CoA + S-Acetyldihydrolipoamide <=> Acetyl-CoA + Dihydrolipoamide  (cytosol)
Subsystem: Gluconeogenesis

1. Polyphosphate kinase
   ATP + Diphosphate => ADP + Inorganic triphosphate  (cytosol)
   Genes: WP_051310206.1
Subsystem: Respiration

1. 4'-Phosphopantothenate:L-cysteine ligase, EC 6.3.2.5
   D-4'-Phosphopantothenate + ATP + L-Cysteine => N-((R)-4-Phosphopantothenoyl)-L-cysteine + AMP + H+ + Diphosphate  (cytosol)
   Genes: WP_028846164.1
Subsystem: CoA Biosynthesis

1. Pyridoxine oxidase, EC 1.4.3.5
   O2 + Pyridoxine => Hydrogen peroxide + Pyridoxal  (cytosol)
   Genes: WP_028848700.1
Subsystem: Vitamin B6 metabolism

1. Pyridoxal oxidase, EC 1.4.3.5
   2 Hydrogen peroxide + Pyridoxamine => 2 H2O + Ammonium + 0.5 O2 + Pyridoxal  (cytosol)
   Genes: WP_028848700.1
Subsystem: Pyridoxine Metabolism

1. Sulfate adenylyltransferase, EC 2.7.7.4
   ATP + H+ + Sulfate => Adenosine 5'-phosphosulfate + Diphosphate  (cytosol)
   Genes: WP_028846384.1 and WP_051309592.1
Subsystem: Nucleotides

1. D sorbitol transport in via proton symport
   H+ [extracellular space] + D-Sorbitol [extracellular space] => H+ [cytosol] + D-Sorbitol [cytosol]
Subsystem: Secondary transporters

1. SHCHCS
   Isochorismate + Succinic semialdehyde => 2-Succinyl-6-hydroxy-2,4-cyclohexadiene-1-carboxylate + Pyruvate  (cytosol)
   Genes: WP_028846908.1
2. SHCHF2
   Fe2+ + Sirohydrochlorin 2 => 2 H+ + Siroheme  (cytosol)
   Genes: WP_028847168.1
Subsystem: Cofactor Metabolism

1. Succinyl-coA reductase (NADPH), EC 1.2.1.76
   H+ + NADPH + Succinyl-CoA <=> CoA + NADP+ + Succinic semialdehyde  (cytosol)
   Genes: WP_038044535.1
Subsystem: Oxidoreduction of electron transfer metabolites

1. Hydrogen peroxide reductase (thioredoxin), EC 1.11.1.16
   Hydrogen peroxide + Reduced thioredoxin => 2 H2O + Oxidized thioredoxin  (cytosol)
   Genes: (WP_028847432.1 and WP_028847934.1) or (WP_028847934.1 and WP_084608940.1)
Subsystem: Cofactor and Prosthetic Group Metabolism

1. Tryptophan transaminase, EC 2.6.1.27
   2-Oxoglutarate + L-Tryptophan <=> L-Glutamate + Indolepyruvate  (cytosol)
   Genes: WP_028847429.1 or WP_028848463.1
Subsystem: Tryptophan metabolism

1. Uricase, EC 1.7.3.3
   2 H2O + O2 + Urate => Allantoin + CO2 + Hydrogen peroxide  (cytosol)
Subsystem: Nucleotides and nucleic acids

1. Exo-xylosidase
   2 H2O + Xylotriose <=> 3 D-Xylose  (cytosol)
   Genes: WP_028846827.1
2. Exo-xylosidase
   H2O + Xylobiose <=> 2 D-Xylose  (cytosol)
   Genes: WP_028846827.1
Subsystem: Xylan Metabolism